Pentose phosphate pathway - Ferribacterium limneticum
KEGG pathway fle00030
Organism: Ferribacterium limneticum (Prokaryotes > Bacteria > Betaproteobacteria > Ferribacterium)
Genes are placed on KEGG's reference pathway by orthology. The organism may not use every step.
Class: Metabolism > Carbohydrate metabolism

[Pentose phosphate pathway, non-oxidative phase, fructose-6P => ribose-5P (module M00007, complete in this genome)]
1. D-Fructose 6-phosphate + D-Glyceraldehyde 3-phosphate <=> D-Erythrose 4-phosphate + D-Xylulose 5-phosphate (R01067, EC 2.2.1.1). Catalysed by transketolase: tkt (KI610_02405), tkt (KI610_02475).
2. D-Erythrose 4-phosphate + D-Fructose 6-phosphate <=> Sedoheptulose 7-phosphate + D-Glyceraldehyde 3-phosphate. Sedoheptulose 7-phosphate + D-Glyceraldehyde 3-phosphate <=> D-Erythrose 4-phosphate + D-Fructose 6-phosphate (R08575, EC 2.2.1.2). Catalysed by transaldolase: tal (KI610_09520).
3. Sedoheptulose 7-phosphate + D-Glyceraldehyde 3-phosphate <=> D-Ribose 5-phosphate + D-Xylulose 5-phosphate (R01641, EC 2.2.1.1). Catalysed by transketolase: tkt.
4. D-Xylulose 5-phosphate <=> D-Ribulose 5-phosphate. D-Ribulose 5-phosphate <=> D-Xylulose 5-phosphate (R01529, EC 5.1.3.1). Catalysed by ribulose-phosphate 3-epimerase: rpe (KI610_02420), rpe (KI610_03055).
5. D-Ribulose 5-phosphate <=> D-Ribose 5-phosphate. D-Ribose 5-phosphate <=> D-Ribulose 5-phosphate (R01056, EC 5.3.1.6). Catalysed by ribose 5-phosphate isomerase A: rpiA (KI610_02560).

[Pentose phosphate pathway (Pentose phosphate cycle) (module M00004, partly present)]
1. beta-D-Glucose 6-phosphate => D-Glucono-1,5-lactone 6-phosphate. Reaction R02736 or R10907. No gene is listed for this step.
2. D-Glucono-1,5-lactone 6-phosphate => 6-Phospho-D-gluconate. Reaction R02035. No gene is listed for this step.
3. 6-Phospho-D-gluconate => D-Ribulose 5-phosphate. Reaction R01528 or R10221. No gene is listed for this step.
4. D-Ribulose 5-phosphate <=> D-Xylulose 5-phosphate. Reaction R01529 (rpe), as in step 4 of module M00007.
5. From the product of step 3: D-Ribulose 5-phosphate <=> D-Ribose 5-phosphate. Reaction R01056 (rpiA), as in step 5 of module M00007.
6. D-Ribose 5-phosphate + D-Xylulose 5-phosphate <=> Sedoheptulose 7-phosphate + D-Glyceraldehyde 3-phosphate. Reaction R01641 (tkt), as in step 3 of module M00007.
7. Sedoheptulose 7-phosphate + D-Glyceraldehyde 3-phosphate <=> D-Erythrose 4-phosphate + D-Fructose 6-phosphate. Reaction R08575 (tal), as in step 2 of module M00007.
8. D-Erythrose 4-phosphate + D-Xylulose 5-phosphate <=> D-Fructose 6-phosphate + D-Glyceraldehyde 3-phosphate. Reaction R01067 (tkt), as in step 1 of module M00007.
9. D-Fructose 6-phosphate <=> alpha-D-Glucose 6-phosphate. alpha-D-Glucose 6-phosphate <=> D-Fructose 6-phosphate (R13199, EC 5.3.1.9). Catalysed by glucose-6-phosphate isomerase: pgi (KI610_16805).
10. alpha-D-Glucose 6-phosphate <=> beta-D-Glucose 6-phosphate (R02739, EC 5.3.1.9). Catalysed by glucose-6-phosphate isomerase: pgi.

[Formaldehyde assimilation, ribulose monophosphate pathway (module M00345, partly present)]
1. D-Ribulose 5-phosphate + Formaldehyde <=> D-arabino-Hex-3-ulose 6-phosphate. Reaction R05338. No gene is listed for this step.
2. D-arabino-Hex-3-ulose 6-phosphate <=> D-Fructose 6-phosphate. Reaction R05339. No gene is listed for this step.
3. D-Fructose 6-phosphate => D-Fructose 1,6-bisphosphate. ATP + D-Fructose 6-phosphate <=> ADP + D-Fructose 1,6-bisphosphate (R00756, EC 2.7.1.11). Catalysed by ATP-dependent phosphofructokinase / diphosphate-dependent phosphofructokinase: KI610_06940.
4. D-Fructose 1,6-bisphosphate <=> D-Glyceraldehyde 3-phosphate. D-Fructose 1,6-bisphosphate <=> Glycerone phosphate + D-Glyceraldehyde 3-phosphate (R01068, EC 4.1.2.13). Catalysed by fructose-bisphosphate aldolase, class II: fba (KI610_02415), fba (KI610_02445).

[Further reactions]
* D-Ribose 5-phosphate <=> 5-Phospho-alpha-D-ribose 1-diphosphate. ATP + D-Ribose 5-phosphate <=> AMP + 5-Phospho-alpha-D-ribose 1-diphosphate (R01049, EC 2.7.6.1). Catalysed by ribose-phosphate pyrophosphokinase: KI610_17730.
* D-Xylulose 5-phosphate => D-Glyceraldehyde 3-phosphate. D-Xylulose 5-phosphate + Orthophosphate <=> Acetyl phosphate + D-Glyceraldehyde 3-phosphate + H2O (R01621, EC 4.1.2.9). Catalysed by xylulose-5-phosphate/fructose-6-phosphate phosphoketolase: KI610_09515.
* D-Glyceraldehyde 3-phosphate => 3-Phospho-D-glycerate. D-Glyceraldehyde 3-phosphate + NADP+ + H2O <=> 3-Phospho-D-glycerate + NADPH + H+ (R01058, EC 1.2.1.9). Catalysed by glyceraldehyde-3-phosphate dehydrogenase (NADP+): KI610_09500.
* D-Fructose 6-phosphate <=> D-Fructose 1,6-bisphosphate. Diphosphate + D-Fructose 6-phosphate <=> Orthophosphate + D-Fructose 1,6-bisphosphate (R00764, EC 2.7.1.90). Catalysed by ATP-dependent phosphofructokinase / diphosphate-dependent phosphofructokinase: KI610_06940.
* D-Fructose 1,6-bisphosphate => D-Fructose 6-phosphate. D-Fructose 1,6-bisphosphate + H2O <=> D-Fructose 6-phosphate + Orthophosphate (R00762, EC 3.1.3.11). Catalysed by fructose-1,6-bisphosphatase I / sedoheptulose-1,7-bisphosphatase: KI610_02395; fructose-1,6-bisphosphatase I: KI610_02485.
* alpha-D-Glucose 6-phosphate <=> beta-D-Fructose 6-phosphate (R02740, EC 5.3.1.9). Catalysed by glucose-6-phosphate isomerase: pgi.
* D-Glycerate => 2-Phospho-D-glycerate. D-Glycerate + ATP <=> 2-Phospho-D-glycerate + ADP (R08572, EC 2.7.1.165). Catalysed by glycerate 2-kinase: KI610_06435.
* D-Glucono-1,5-lactone => D-Gluconic acid. D-Glucono-1,5-lactone + H2O <=> D-Gluconic acid (R01519, EC 3.1.1.17). Catalysed by gluconolactonase: KI610_05875.
* alpha-D-Ribose 1-phosphate <=> D-Ribose 5-phosphate (R01057, EC 5.4.2.2). Catalysed by phosphoglucomutase: pgm (KI610_15205); phosphomannomutase / phosphoglucomutase: KI610_06520.

[Modules complete in this genome]
* PRPP biosynthesis, ribose-5P => PRPP (M00005)
* Pentose phosphate pathway, non-oxidative phase, fructose-6P => ribose-5P (M00007)
